Organism: Limimaricola cinnabarinus LL-001. Proteins placed by automatic annotation (unreviewed entries).

Sub-pathway: iminoaspartate from L-aspartate (oxidase route)
Step 1 of 1: L-aspartate oxidase (EC 1.4.3.16). Genes: MBELCI_0460 (U3AHY8)
  L-aspartate + O2 = iminosuccinate + H2O2 [RHEA:25876]

Sub-pathway: quinolinate from L-kynurenine
Step 2 of 3: kynureninase (EC 3.7.1.3). Genes: MBELCI_1181 (U3ABS9)
  3-hydroxy-L-kynurenine + H2O = 3-hydroxyanthranilate + L-alanine + H(+) [RHEA:25143]
  L-kynurenine + H2O = anthranilate + L-alanine + H(+) [RHEA:16813]

Sub-pathway: quinolinate from iminoaspartate
Step 1 of 1: quinolinate synthase (EC 2.5.1.72). Genes: nadA (MBELCI_0459, U2Z016)
  iminosuccinate + dihydroxyacetone phosphate = quinolinate + phosphate + 2 H2O + H(+) [RHEA:25888]

Sub-pathway: nicotinate D-ribonucleotide from quinolinate
Step 1 of 1: nicotinate-nucleotide diphosphorylase (carboxylating) (EC 2.4.2.19). Genes: MBELCI_0461 (U3A9S7)
  nicotinate beta-D-ribonucleotide + CO2 + diphosphate = quinolinate + 5-phospho-alpha-D-ribose 1-diphosphate + 2 H(+) [RHEA:12733]

Sub-pathway: deamido-NAD(+) from nicotinate D-ribonucleotide
Step 1 of 1: nicotinate-nucleotide adenylyltransferase (EC 2.7.7.18). Genes: nadD (MBELCI_1710, U3ALN1)
  nicotinate beta-D-ribonucleotide + ATP + H(+) = deamido-NAD(+) + diphosphate [RHEA:22860]

Sub-pathway: NAD(+) from deamido-NAD(+) (L-Gln route)
Step 1 of 1: NAD(+) synthase (glutamine-hydrolyzing) (EC 6.3.5.1). Genes: MBELCI_1478 (U2YKF2)
  deamido-NAD(+) + L-glutamine + ATP + H2O = L-glutamate + AMP + diphosphate + NAD(+) + H(+) [RHEA:24384]

Not placed at a step:
Other members. Genes: MBELCI_0328 (U2YI12)

Pathway: NAD(+) biosynthesis (cofactor biosynthesis) in Limimaricola cinnabarinus LL-001.
